RNA degradation - Ligilactobacillus animalis
KEGG pathway lani03018
Organism: Ligilactobacillus animalis (Prokaryotes > Bacteria > Bacilli > Ligilactobacillus)
Projected from a reference pathway through KEGG orthologs, so not all of it need apply to this organism.
Only part of this genome's gene assignments is listed here.
Class: Genetic Information Processing > Folding, sorting and degradation

The correct processing, quality control and turnover of cellular RNA molecules are critical to many aspects in the expression of genetic information. In eukaryotes, two major pathways of mRNA decay exist and both pathways are initiated by poly(A) shortening of the mRNA. In the 5' to 3' pathway, this is followed by decapping which then permits the 5' to 3' exonucleolytic degradation of transcripts. In the 3' to 5' pathway, the exosome, a large multisubunit complex, plays a key role. The exosome exists in archaeal cells, too. In bacteria, endoribonuclease E, a key enzyme involved in RNA decay and processing, organizes a protein complex called degradosome. RNase E or R interacts with the phosphate-dependent exoribonuclease polynucleotide phosphorylase, DEAD-box helicases, and additional factors in the RNA-degrading complex.

## Genes
- pfkA (FAX13_05440): 6-phosphofructokinase 1 [K00850; EC 2.7.1.11]
- FAX13_06780: phosphopyruvate hydratase [K01689; EC 4.2.1.11]
- dnaK (FAX13_05745): molecular chaperone DnaK [K04043]
- groL (FAX13_06965): chaperonin GroEL [K04077; EC 5.6.1.7]
- rnr (FAX13_06765): ribonuclease R [K12573; EC 3.1.13.1]
- FAX13_05385: hypothetical protein [K12574; EC 3.1.-.-]
- rny (FAX13_06610): ribonucrease Y [K18682; EC 3.1.-.-]
